Central Metabolism in Pseudonocardia dioxanivorans CB1190
Subsystem of EMBL GEMs Pseudonocardia dioxanivorans CB1190, a genome-scale metabolic model of Pseudonocardia dioxanivorans CB1190. It holds 8 reactions and 14 genes.
The model file names no subsystems; reactions are grouped by the subsystem or pathway that their identifiers have in BiGG, VMH, KEGG or MetaCyc, so a group may be only a fragment of its pathway.

- H+ + NADPH + Succinic semialdehyde <=> Gamma-hydroxybutyrate + NADP+ in the cytosol. Gamma-hydroxybutyrate dehydrogenase (NADPH) (EC 1.1.1.-, 1.1.1.), encoded by WP_013677904.1.
- Gamma-hydroxybutyrate + Succinyl-CoA <=> Succinate + 4-Hydroxybutanoyl-CoA in the cytosol. 3-oxoacid CoA-transferase (Succinyl-CoA: 4-hydroxybutanoate), encoded by WP_013673740.1.
- Menaquinone 8 [cytosol] + Succinate [cytosol] + 2 H+ [periplasm] => Fumarate [cytosol] + 2 H+ [cytosol] + Menaquinol 8 [cytosol]. Fumarate reductase / succinate dehydrogenase (irreversible) (periplasmic, membrane potential dissipating), encoded by WP_013676657.1 and WP_013676658.1 and WP_049803737.1.
- Myo-Inositol + NAD+ => H+ + NADH + 2-Inosose in the cytosol. Inositol 2-dehydrogenase (EC 1.1.1.18), encoded by WP_013674015.1 or WP_013674053.1.
- Acetoacetate + Succinyl-CoA => Acetoacetyl-CoA + Succinate in the cytosol. 3-oxoacid CoA-transferase (Succinyl-CoA: acetoacetate) (EC 2.8.3.5), encoded by WP_013673740.1 or (WP_013674865.1 and WP_041761183.1).
- ATP + Phosphate + Pyruvate => AMP + H+ + Phosphoenolpyruvate + Diphosphate in the cytosol. Pyruvate,phosphate dikinase. (EC 2.7.9.1), encoded by WP_013673723.1 or WP_013676646.1.
- CO2 + H2O + D-Ribulose 1,5-bisphosphate => 2 3-Phospho-D-glycerate + 2 H+ in the cytosol. Ribulose-bisphosphate carboxylase (EC 4.1.1.39), encoded by WP_013678237.1 and WP_013678238.1.
- Vinylacetyl-CoA <=> Crotonoyl-CoA in the cytosol. Vinylacetyl-CoA Delta-isomerase (EC 5.3.3.3), encoded by WP_041759534.1.

Genes: WP_013676657.1, WP_013676658.1, WP_049803737.1, WP_013677904.1, WP_013674015.1, WP_013674053.1, WP_013673740.1, WP_013674865.1, WP_041761183.1, WP_013673723.1, WP_013676646.1, WP_013678237.1, WP_013678238.1, WP_041759534.1